Complex: Predicted complex TM2D2-TM2D3
Organism: Homo sapiens
Complex Portal accession: CPX-11748

Components:
TM2D3 (TM2 domain-containing protein 3, UniProt Q9BRN9)
TM2D2 (TM2 domain-containing protein 2, UniProt Q9BX73)

hu.MAP: huMAP3_02894.1
Evidence: machine learning method evidence used in automatic assertion (ECO:0008004)